Organism: Catharanthus roseus
Source: CroseusCyc enzyme list, placed on PMN pathways by enzyme name (computationally predicted pathway/genome database)

Reactions in order:
1. umbelliferone + prenyl diphosphate => demethylsuberosin + diphosphate (EC 2.5.1.-)
   no enzyme is linked to this step in the database
   follows step 5
2. demethylsuberosin + dioxygen + NADPH => (+)-marmesin + NADP+ + H2O (EC 1.14.14.66)
   no enzyme is linked to this step in the database
3. (+)-marmesin + NADPH + dioxygen => psoralen + NADP+ + acetone + H2O (EC 1.14.14.141)
   enzyme: psoralen synthase, encoded by CRO_123699, CRO_123007, CRO_123008, CRO_123009, CRO_111262, CRO_111277
4. psoralen + NADPH + H2O => bergaptol + NADP+
   no enzyme is linked to this step in the database
5. bergaptol + S-adenosyl-L-methionine => bergapten + S-adenosyl-L-homocysteine (EC 2.1.1.69)
   enzyme: bergaptol O-methyltransferase, encoded by CRO_133320

Genes (7): CRO_123699, CRO_123007, CRO_123008, CRO_123009, CRO_111262, CRO_111277, CRO_133320

This is the pathway linear furanocoumarin biosynthesis

Identifier: PWY-5365
Pathway class: Coumarins Biosynthesis
Expected taxonomic range: Magnoliophyta
Evidence in the reference record: computational

Summary (from the reference record of this pathway):
Linear furanocoumarin biosynthesis is stimulated by fungal elicitors [PMID 6682038, 8062387] and stresses, such as wounding or acid fog, and serve to reinforce the cell wall. Biosynthesis of bergapten is the last fully elucidated step in this biosynthetic pathway. Further hydoxylated and methyl ester forms are known to be produced through a series of as yet unidentified reactions.
